Organism: Rattus rattus
Source: Rat Genome Database Pathway Ontology annotations
Evidence codes: ISO sequence orthology

Genes annotated directly (44):
- Akap3 (A-kinase anchoring protein 3): ISO PMID:14715913
- Pde4a (phosphodiesterase 4A): ISO PMID:17376027
- Adcy4 (adenylate cyclase 4): ISO PMID:18948702
- Prkar2b (protein kinase cAMP-dependent type II regulatory subunit beta): ISO PMID:14715913
- Pde2a (phosphodiesterase 2A): ISO PMID:17376027
- Akap6 (A-kinase anchoring protein 6): ISO PMID:11296225; ISO PMID:14715913
- Pde3b (phosphodiesterase 3B): ISO PMID:17376027
- Glp1r (glucagon like peptide 1 receptor): ISO PMID:10446905
- Adcy8 (adenylate cyclase 8): ISO PMID:18948702
- Crhr2 (corticotropin releasing hormone receptor 2): ISO PMID:15911134
- Pde7a (phosphodiesterase 7A): ISO PMID:17376027
- Pde4b (phosphodiesterase 4B): ISO PMID:17376027
- Pde8b (phosphodiesterase 8B): ISO PMID:17376027
- Pde10a (phosphodiesterase 10A): ISO PMID:17376027
- Pde11a (phosphodiesterase 11A): ISO PMID:17376027
- Akap13 (A-kinase anchoring protein 13): ISO PMID:14715913
- Akap4 (A-kinase anchoring protein 4): ISO PMID:14715913
- Adcy1 (adenylate cyclase 1): ISO PMID:18948702
- Pde8a (phosphodiesterase 8A): ISO PMID:17376027
- Adcy2 (adenylate cyclase 2): ISO PMID:18948702
- Pde3a (phosphodiesterase 3A): ISO PMID:17376027
- Adcy3 (adenylate cyclase 3): ISO PMID:18948702
- Akap5 (A-kinase anchoring protein 5): ISO PMID:14715913
- Adcy5 (adenylate cyclase 5): ISO PMID:18948702
- Pde7b (phosphodiesterase 7B): ISO PMID:17376027
- Akap14 (A-kinase anchoring protein 14): ISO PMID:14715913
- Akap12 (A-kinase anchoring protein 12): ISO PMID:14715913
- Prkacb (protein kinase cAMP-activated catalytic subunit beta): ISO PMID:14715913
- Adcy6 (adenylate cyclase 6): ISO PMID:15579502; ISO PMID:18948702
- Pde1a (phosphodiesterase 1A): ISO PMID:17376027
- Ezr (ezrin): ISO PMID:14715913
- Adcy10 (adenylate cyclase 10): ISO PMID:18948702
- Pde4d (phosphodiesterase 4D): ISO PMID:11296225; ISO PMID:17376027
- Adcy9 (adenylate cyclase 9): ISO PMID:18948702
- Akap1 (A-kinase anchoring protein 1): ISO PMID:14715913
- Pde1c (phosphodiesterase 1C): ISO PMID:17376027
- Pde4c (phosphodiesterase 4C): ISO PMID:17376027
- Akap9 (A-kinase anchoring protein 9): ISO PMID:14715913
- Prkar2a (protein kinase cAMP-dependent type II regulatory subunit alpha): ISO PMID:14715913
- Prkar1b (protein kinase cAMP-dependent type I regulatory subunit beta): ISO PMID:14715913
- Prkar1a (protein kinase cAMP-dependent type I regulatory subunit alpha): ISO PMID:14715913
- Pde1b (phosphodiesterase 1B): ISO PMID:17376027
- Akap11 (A-kinase anchoring protein 11): ISO PMID:14715913; ISO PMID:18385542
- Prkaca (protein kinase cAMP-activated catalytic subunit alpha): ISO PMID:14715913

Pathway: protein kinase A (PKA) signaling pathway
Protein kinase A (PKA) signaling is a widely used intracellular pathway and the major route for channeling the cAMP signal. cAMP is regulated by adenylyl cyclases that produce it and phosphodiesterases that hydrolyze it. Compartmentalization of PKA signaling is mediated by the AKAP family of scaffold proteins that bring together the kinase, cAMP modulators and sometimes the targets.
Identifier: PW:0000543
Parent terms: is a signaling pathway involving second messengers; is a serine/threonine-specific kinase mediated signaling pathway
